A KEGG organism pathway
Organism: Rathayibacter oskolensis (Prokaryotes > Bacteria > Actinomycetota > Rathayibacter)
The steps and any description are KEGG's general ones. This genome's genes are matched to them by orthology.

Reactions:
- 2,5-Dichloro-carboxymethylenebut-2-en-4-olide => 2,5-Dichloro-4-oxohex-2-enedioate. 2,5-Dichloro-carboxymethylenebut-2-en-4-olide + H2O <=> 2,5-Dichloro-4-oxohex-2-enedioate (R06835, EC 3.1.1.45). Catalysed by carboxymethylenebutenolidase: Q0F99_04075.
- cis-2-Chloro-4-carboxymethylenebut-2-en-1,4-olide => 2-Chloromaleylacetate. cis-2-Chloro-4-carboxymethylenebut-2-en-1,4-olide + H2O <=> 2-Chloromaleylacetate (R05511, EC 3.1.1.45). Catalysed by carboxymethylenebutenolidase: Q0F99_04075.
- trans-4-Carboxymethylenebut-2-en-4-olide => 2-Maleylacetate. trans-4-Carboxymethylenebut-2-en-4-olide + H2O <=> 2-Maleylacetate (R06838, EC 3.1.1.45). Catalysed by carboxymethylenebutenolidase: Q0F99_04075.
- cis-4-Carboxymethylenebut-2-en-4-olide => 2-Maleylacetate. cis-4-Carboxymethylenebut-2-en-4-olide + H2O <=> 2-Maleylacetate (R03893, EC 3.1.1.45). Catalysed by carboxymethylenebutenolidase: Q0F99_04075.
- Protoanemonin => cis-Acetylacrylate. Protoanemonin + H2O <=> cis-Acetylacrylate (R05510, EC 3.1.1.45). Catalysed by carboxymethylenebutenolidase: Q0F99_04075.
- 4-Chlorocatechol => 5-Chloro-2-hydroxymuconic semialdehyde. 4-Chlorocatechol + Oxygen <=> 5-Chloro-2-hydroxymuconic semialdehyde (R05406, EC 1.13.11.2). Catalysed by catechol 2,3-dioxygenase: Q0F99_09105.
- 2,3,5-Trichlorodienelactone => 2,3,5-Trichloromaleylacetate. 2,3,5-Trichlorodienelactone + H2O <=> 2,3,5-Trichloromaleylacetate (R09136, EC 3.1.1.45). Catalysed by carboxymethylenebutenolidase: Q0F99_04075.

Name of this pathway: Chlorocyclohexane and chlorobenzene degradation - Rathayibacter oskolensis
KEGG pathway roe00361
Class: Metabolism > Xenobiotics biodegradation and metabolism
